A KEGG organism pathway
Organism: Curtobacterium pomorum (Prokaryotes > Bacteria > Actinomycetota > Curtobacterium)
Genes are placed on KEGG's reference pathway by orthology. The organism may not use every step.
Only part of this genome's gene assignments is listed here.

Reactions
  UDP-N-acetylmuramoyl-L-alanyl-gamma-D-glutamyl-L-lysine + D-Alanyl-D-alanine => UDPMurNAc(oyl-L-Ala-D-gamma-Glu-L-Lys-D-Ala-D-Ala). ATP + UDP-N-acetylmuramoyl-L-alanyl-gamma-D-glutamyl-L-lysine + D-Alanyl-D-alanine <=> ADP + Orthophosphate + UDPMurNAc(oyl-L-Ala-D-gamma-Glu-L-Lys-D-Ala-D-Ala) (R04573, EC 6.3.2.10). Catalysed by UDP-N-acetylmuramoyl-tripeptide--D-alanyl-D-alanine ligase: murF (ACGH48_08040).
  UDP-N-acetylmuramoyl-L-alanyl-gamma-D-glutamyl-meso-2,6-diaminopimelate + D-Alanyl-D-alanine => UDP-N-acetylmuramoyl-L-alanyl-D-glutamyl-6-carboxy-L-lysyl-D-alanyl-D-alanine. ATP + UDP-N-acetylmuramoyl-L-alanyl-gamma-D-glutamyl-meso-2,6-diaminopimelate + D-Alanyl-D-alanine <=> ADP + Orthophosphate + UDP-N-acetylmuramoyl-L-alanyl-D-glutamyl-6-carboxy-L-lysyl-D-alanyl-D-alanine (R04617, EC 6.3.2.10). Catalysed by UDP-N-acetylmuramoyl-tripeptide--D-alanyl-D-alanine ligase: murF.

Other genes on the map
  ftsW (ACGH48_08055): putative lipid II flippase FtsW [K03588; EC 2.4.99.28]

The pathway described above: Peptidoglycan biosynthesis - Curtobacterium pomorum
KEGG pathway cpom00550
Class: Metabolism > Glycan biosynthesis and metabolism
